Toluene degradation in Moraxella catarrhalis BC1
Subsystem of AGORA2 Moraxella catarrhalis BC1, a genome-scale metabolic model of Moraxella catarrhalis BC1, version 2.01. It holds 4 reactions and 3 genes.
Reactions are grouped by the subsystem they have in other AGORA2 strains.

1. (3S)-3-Hydroxyacyl-CoA:NAD+ oxidoreductase (3HACOAOR)
   (Hydroxymethylphenyl)succinyl-CoA + NAD+ ⇌ Benzoylsuccinyl-CoA + H+ + NADH  (cytoplasm)
   Genes: E9Q_RS02760

2. 3-Methylbenzaldehyde: NADP+ Oxidoreductase (3MBALDOR)
   3-Methylbenzaldehyde + H2O + NADP+ ⇌ 2 H+ + m-toluate + NADPH  (cytoplasm)
   Genes: WP_003659400.1

3. benzaldehyde:NADP+ oxidoreductase (BZALDOR)
   Benzaldehyde + H2O + NADP+ ⇌ benzoate + 2 H+ + NADPH  (cytoplasm)
   Genes: WP_003659400.1

4. 4-Carboxymethyl-4-methylbut-2-en-1,4-olide methylmutase (CMMBMM)
   4-Methylmuconolactone ⇌ 3-Methylmuconolactone  (cytoplasm)
   Genes: purE [WP_003659025.1]